Urea cycle in Sphaeramia orbicularis

Class: Nitrogen metabolism. Proteins placed by automatic annotation (unreviewed entries).

Sub-pathway: (N(omega)-L-arginino)succinate from L-aspartate and L-citrulline
Step 1 of 1: argininosuccinate synthase (EC 6.3.4.5). Genes: ass1 (A0A672ZJS6)
  L-citrulline + L-aspartate + ATP = 2-(N(omega)-L-arginino)succinate + AMP + diphosphate + H(+) [RHEA:10932]

Sub-pathway: L-ornithine and urea from L-arginine
Step 1 of 1: arginase (EC 3.5.3.1). Genes: arg2 (A0A673BYC4), arg1 (A0A673CC18), ENSSORG00005023918.1 (A0A673CG96)
  L-arginine + H2O = urea + L-ornithine [RHEA:20569]

Not placed at a step:
Other members. Genes: otc (A0A672ZU63)
